DUMP biosynthesis in Paeniglutamicibacter cryotolerans

Class: Pyrimidine metabolism. Proteins placed by automatic annotation (unreviewed entries).

Sub-pathway: dUMP from dCTP
Step 1 of 1: dCTP deaminase (dUMP-forming) (EC 3.5.4.30). Genes: dcd (E9229_000492, A0A839QQE5)
  dCTP + 2 H2O = dUMP + NH4(+) + diphosphate [RHEA:19205]

Sub-pathway: dUMP from dCTP (dUTP route)
Step 2 of 2: dUTP diphosphatase (EC 3.6.1.23). Genes: dut (E9229_002934, A0A839QLF3)
  dUTP + H2O = dUMP + diphosphate + H(+) [RHEA:10248]
